Photosynthesis > photophosphorylation > cytochrome b6/f complex > assembly > CCS cytochrome f/c6 maturation system (system II) > CcsA component
Arabidopsis thaliana, MapMan bin assignment (Mercator4 X4, Ensembl Plants 39)

Identifier: 1.1.2.9.2.1
Parent bin: Photosynthesis > photophosphorylation > cytochrome b6/f complex > assembly > CCS cytochrome f/c6 maturation system (system II)

Genes assigned to this bin (1):
- ccsA (cytochrome c biogenesis protein)
